Organism: Rattus norvegicus (translated from human by orthology)

Regulation collected from pathway and interaction resources:
A0A0G2JSI8 regulates transcription of [this gene product] [HTRIdb; PMID 20610535]
E2f4 regulates transcription of [this gene product] [HTRIdb; PMID 17531812]
Foxp3 regulates transcription of [this gene product] [HTRIdb; PMID 20554955]
Binding partners, no direction known: Yipf6 [HINT, HuRI, IntAct; PMID 33961781, 25416956, 32296183]

Target: Yipf1
Identifier: A0A8I6AMB3